Organism: Rattus norvegicus

Receptors in cell-cell communication lists:
- Tmem219: listed by ConnectomeDB2025; inferred from the human pair; PMID 20353938

Ligand: Igfbp3
Protein name: Insulin-like growth factor-binding protein 3